N(7)-methylguanine-tRNA biosynthesis in Simkania negevensis Z

Class: tRNA modification. Proteins placed by automatic annotation (unreviewed entries).

Member: tRNA (guanine(46)-N(7))-methyltransferase (EC 2.1.1.33). Genes: trmB (SNE_A12720, F8L8L3)
  guanosine(46) in tRNA + S-adenosyl-L-methionine = N(7)-methylguanosine(46) in tRNA + S-adenosyl-L-homocysteine [RHEA:42708]
